Fructose and mannose metabolism - Roseovarius rhodophyticola
KEGG pathway rrl00051
Organism: Roseovarius rhodophyticola (Prokaryotes > Bacteria > Alphaproteobacteria > Roseovarius)
The steps and any description are KEGG's general ones. This genome's genes are matched to them by orthology.
Only part of this genome's gene assignments is listed here.
Class: Metabolism > Carbohydrate metabolism

Reactions
- GDP-mannose => GDP-4-dehydro-6-deoxy-D-mannose. GDP-mannose <=> GDP-4-dehydro-6-deoxy-D-mannose + H2O (R00888, EC 4.2.1.47). Catalysed by GDPmannose 4,6-dehydratase: gmd (RZS32_004670).
- D-Fructose 1,6-bisphosphate => D-Fructose 6-phosphate. D-Fructose 1,6-bisphosphate + H2O <=> D-Fructose 6-phosphate + Orthophosphate (R00762, EC 3.1.3.11). Catalysed by fructose-1,6-bisphosphatase II / sedoheptulose-1,7-bisphosphatase: glpX (RZS32_012915).
- D-Glyceraldehyde 3-phosphate <=> Glycerone phosphate (R01015, EC 5.3.1.1). Catalysed by triosephosphate isomerase (TIM): tpiA (RZS32_018215).
